Organism: Trifolium pratense
Source: MapMan bin assignment (PLAZA 5.0)

Genes assigned to this bin (1):
- TPR.G28658

MapMan bin: Protein modification > phosphorylation > protein aspartate phosphatase superfamily > phosphatase (EYA)
Identifier: 18.4.26.2
Parent bin: Protein modification > phosphorylation > protein aspartate phosphatase superfamily
